Glycolysis in Encephalitozoon romaleae SJ-2008

Class: Carbohydrate degradation. Proteins placed by automatic annotation (unreviewed entries).

Sub-pathway: D-glyceraldehyde 3-phosphate and glycerone phosphate from D-glucose
Step 2 of 4: glucose-6-phosphate isomerase (EC 5.3.1.9). Genes: pgi (EROM_050660, I6ZIF0)
  alpha-D-glucose 6-phosphate = beta-D-fructose 6-phosphate [RHEA:11816]
Step 3 of 4: 6-phosphofructokinase (EC 2.7.1.11). Genes: EROM_030580 (I7ALZ9)
  beta-D-fructose 6-phosphate + ATP = beta-D-fructose 1,6-bisphosphate + ADP + H(+) [RHEA:16109]

Sub-pathway: D-glyceraldehyde 3-phosphate from glycerone phosphate
Step 1 of 1: triose-phosphate isomerase (EC 5.3.1.1). Genes: EROM_110100 (I7AQ40)
  D-glyceraldehyde 3-phosphate = dihydroxyacetone phosphate [RHEA:18585]

Sub-pathway: pyruvate from D-glyceraldehyde 3-phosphate
Step 1 of 5: glyceraldehyde-3-phosphate dehydrogenase (phosphorylating) (EC 1.2.1.12); glyceraldehyde-3-phosphate dehydrogenase (NAD(P)(+)) (phosphorylating) (EC 1.2.1.59). Genes: EROM_070750 (I6ZUG7)
  D-glyceraldehyde 3-phosphate + phosphate + NAD(+) = (2R)-3-phospho-glyceroyl phosphate + NADH + H(+) [RHEA:10300]
Step 4 of 5: phosphopyruvate hydratase (EC 4.2.1.11). Genes: EROM_101580 (I6ZKX7)
  (2R)-2-phosphoglycerate = phosphoenolpyruvate + H2O [RHEA:10164]
Step 5 of 5: pyruvate kinase (EC 2.7.1.40). Genes: EROM_091040 (I7AG50)
  pyruvate + ATP = phosphoenolpyruvate + ADP + H(+) [RHEA:18157]

Not placed at a step:
Other members. Genes: EROM_010030 (I6ZGN6), EROM_100940 (I7AGK9)
